Alanine and aspartate metabolism in Lascolabacillus massiliensis DSM 100190
Subsystem of AGORA2 Lascolabacillus massiliensis DSM 100190, a genome-scale metabolic model of Lascolabacillus massiliensis DSM 100190, version 2.01. It holds 9 reactions and 11 genes.
Reactions are grouped by the subsystem they have in other AGORA2 strains.

- L-alanine + Water + Nicotinamide adenine dinucleotide <-> proton + Nicotinamide adenine dinucleotide - reduced + Ammonium + Pyruvate in the cytoplasm. Alanine dehydrogenase (EC 1.4.1.1), encoded by BN1354_RS07440.
- L-alanine <-> D-alanine in the cytoplasm. Alanine Racemase (EC 5.1.1.1), encoded by BN1354_RS07755.
- 2 D-alanine + ATP -> ADP + D-Alanyl-D-alanine + proton + hydrogenphosphate in the cytoplasm. D-alanine--D-alanine ligase (EC 6.3.2.4), encoded by BN1354_RS05710.
- N(omega)-(L-Arginino)succinate <-> L-arginine + Fumarate in the cytoplasm. Argininosuccinate Lyase (EC 4.3.2.1), encoded by BN1354_RS08505.
- L-aspartate + ATP + L-citrulline -> AMP + N(omega)-(L-Arginino)succinate + proton + Diphosphate in the cytoplasm. Argininosuccinate Synthase (EC 6.3.4.5), encoded by BN1354_RS08475.
- L-aspartate + ATP + L-glutamine + Water -> AMP + L-asparagine + L-glutamate + proton + Diphosphate in the cytoplasm. Asparagine Synthase (Glutamine-Hydrolysing) (EC 6.3.5.4), encoded by BN1354_RS00330.
- L-asparagine + Water -> L-aspartate + Ammonium in the cytoplasm. L-Asparagine Amidohydrolase / Cyanoamino Acid Metabolism / Nitrogen Metabolism Ec:3.5.1.1 Ec:3.5.1.38, encoded by BN1354_RS07970.
- L-aspartate + ATP + Ammonium -> AMP + L-asparagine + proton + Diphosphate in the cytoplasm. asparagine synthetase (EC 6.3.1.1), encoded by BN1354_RS04235.
- 2-Oxoglutarate + L-aspartate <-> L-glutamate + Oxaloacetate in the cytoplasm. Aspartate Transaminase (EC 2.6.1.1), encoded by BN1354_RS03595 or BN1354_RS11580 or BN1354_RS11325 or BN1354_RS11325.